A KEGG organism pathway
Organism: Micromonospora terminaliae (Prokaryotes > Bacteria > Actinomycetota > Micromonospora)
Projected from a reference pathway through KEGG orthologs, so not all of it need apply to this organism.

Interactions and regulation (reference wiring, genes placed by orthology):
- Orthophosphate is linked to GCE86_22985 [senX3] (relation type not given).
- GCE86_22985 [senX3] activates GCE86_07260 [regX3]/GCE86_22980 [regX3] by phosphorylation.
- GCE86_07260 [regX3]/GCE86_22980 [regX3] induces expression of GCE86_28345 [ALP], pstS and GCE86_22985 [senX3].
- Potassium cation activates GCE86_28590 [kdpD].
- GCE86_28590 [kdpD] activates GCE86_28595 [kdpE] by phosphorylation.
- GCE86_28595 [kdpE] induces expression of kdpA, kdpB and GCE86_28585 [kdpC].
- GCE86_08195 [desK]/GCE86_13130 [desK]/GCE86_18255 [desK] activates GCE86_08190 [desR] group (GCE86_08190 [desR], GCE86_12550 [desR], GCE86_12555 [desR], GCE86_13125 [desR], GCE86_18250 [desR]) by phosphorylation.
- CO is linked to GCE86_02745 [devS] (relation type not given).
- GCE86_02745 [devS] activates GCE86_02740 [devR] by phosphorylation.
- Nitric oxide is linked to GCE86_02745 [devS] (relation type not given).
- GCE86_07265 [mtrB]/GCE86_12840 [mtrB]/GCE86_30575 [mtrB] activates GCE86_12835 [mtrA]/GCE86_30570 [mtrA] by phosphorylation.
- GCE86_12835 [mtrA]/GCE86_30570 [mtrA] induces expression of dnaA.
- GCE86_01040 [glnD] activates GCE86_01035 [glnB].

Genes:
- GCE86_28345: alkaline phosphatase [K01077; EC 3.1.3.1]
- GCE86_11545: alkaline phosphatase [K01113; EC 3.1.3.1]
- GCE86_19160: alkaline phosphatase [K01113; EC 3.1.3.1]
- GCE86_22985: GHKL domain-containing protein [K07768; EC 2.7.13.3]
- GCE86_07260: response regulator [K07776]
- GCE86_22980: response regulator [K07776]
- pstS (GCE86_23215): phosphate ABC transporter substrate-binding protein PstS [K02040]
- GCE86_28590: DUF4118 domain-containing protein [K07646; EC 2.7.13.3]
- GCE86_28595: response regulator [K07667]
- kdpA (GCE86_28575): potassium-transporting ATPase subunit KdpA [K01546]
- kdpB (GCE86_28580): potassium-transporting ATPase subunit KdpB [K01547; EC 7.2.2.6]
- GCE86_28585: potassium-transporting ATPase subunit C [K01548]
- GCE86_22935: tripartite tricarboxylate transporter permease [K07793]
- GCE86_22940: tripartite tricarboxylate transporter TctB family protein [K07794]
- GCE86_22945: tripartite tricarboxylate transporter substrate binding protein [K07795]
- GCE86_15935: heme A synthase [K02259; EC 1.17.99.9]
- GCE86_00705: trypsin-like serine protease [K08372; EC 3.4.21.-]
- GCE86_02310: trypsin-like serine protease [K08372; EC 3.4.21.-]
- GCE86_20665: PDZ domain-containing protein [K08372; EC 3.4.21.-]
- GCE86_28795: PDZ domain-containing protein [K08372; EC 3.4.21.-]
- GCE86_07265: HAMP domain-containing protein [K07654; EC 2.7.13.3]
- GCE86_12840: HAMP domain-containing protein [K07654; EC 2.7.13.3]
- GCE86_30575: HAMP domain-containing protein [K07654; EC 2.7.13.3]
- GCE86_12835: response regulator [K07670]
- GCE86_30570: response regulator [K07670]
- dnaA (GCE86_25595): chromosomal replication initiator protein DnaA [K02313]
- GCE86_12920: D-alanyl-D-alanine dipeptidase [K08641; EC 3.4.13.22]
- GCE86_30420: dipeptidase [K08641; EC 3.4.13.22]
- GCE86_06370: endonuclease [K18353]
- GCE86_26925: hypothetical protein [K18353]
- GCE86_12035: CoA ester lyase [K01644; EC 4.1.3.34]
- GCE86_28855: CoA ester lyase [K01644; EC 4.1.3.34]
- GCE86_01945: NAD-dependent malic enzyme [K00027; EC 1.1.1.38]
- GCE86_20780: NAD-dependent malic enzyme [K00027; EC 1.1.1.38]
- GCE86_11470: MFS transporter [K08177]
- GCE86_19775: response regulator [K07684]
- GCE86_08195: histidine kinase [K07778; EC 2.7.13.3]
- GCE86_13130: histidine kinase [K07778; EC 2.7.13.3]
- GCE86_18255: sensor histidine kinase [K07778; EC 2.7.13.3]
- GCE86_08190: response regulator [K07693]
- GCE86_12550: DNA-binding response regulator [K07693]
- GCE86_12555: DNA-binding response regulator [K07693]
- GCE86_13125: response regulator [K07693]
- GCE86_18250: response regulator [K07693]
- GCE86_02745: GAF domain-containing protein [K07682; EC 2.7.13.3]
- GCE86_02740: response regulator [K07695]
- GCE86_26860: CpaF family protein [K02283; EC 7.4.2.8]
- GCE86_27715: TadA family conjugal transfer-associated ATPase [K02283; EC 7.4.2.8]
- GCE86_26855: secretion system protein [K12510]
- GCE86_27720: hypothetical protein [K12510]
- GCE86_26850: secretion system protein [K12511]
- GCE86_27725: secretion system protein [K12511]
- GCE86_01040: [protein-PII] uridylyltransferase [K00990; EC 2.7.7.59]
- GCE86_01035: P-II family nitrogen regulator [K04751]
- GCE86_01405: glutamine synthetase [K01915; EC 6.3.1.2]
- glnA (GCE86_03320): type I glutamate--ammonia ligase [K01915; EC 6.3.1.2]
- glnA (GCE86_17445): type I glutamate--ammonia ligase [K01915; EC 6.3.1.2]
- glnA (GCE86_17510): type I glutamate--ammonia ligase [K01915; EC 6.3.1.2]
- GCE86_20110: acetyl-CoA C-acyltransferase [K00626; EC 2.3.1.9]
- GCE86_26565: acetyl-CoA C-acetyltransferase [K00626; EC 2.3.1.9]
- GCE86_30060: acetyl-CoA C-acetyltransferase [K00626; EC 2.3.1.9]
- GCE86_04815: cation:dicarboxylase symporter family transporter [K11103]
- GCE86_16985: cyclic nucleotide-binding domain-containing protein [K10914]
- GCE86_24135: cyclic nucleotide-binding domain-containing protein [K10914]
- GCE86_18460: carbohydrate-binding protein [K08738]
- GCE86_09950: cytochrome ubiquinol oxidase subunit I [K00425; EC 7.1.1.7]
- GCE86_11160: cytochrome ubiquinol oxidase subunit I [K00425; EC 7.1.1.7]
- GCE86_29485: cytochrome ubiquinol oxidase subunit I [K00425; EC 7.1.1.7]
- GCE86_09945: cytochrome d ubiquinol oxidase subunit II [K00426; EC 7.1.1.7]
- cydB (GCE86_11165): cytochrome d ubiquinol oxidase subunit II [K00426; EC 7.1.1.7]
- GCE86_29480: cytochrome d ubiquinol oxidase subunit II [K00426; EC 7.1.1.7]
- GCE86_12970: low molecular weight phosphatase family protein [K25307; EC 3.1.3.48]
- GCE86_20330: phosphotyrosine protein phosphatase [K25307; EC 3.1.3.48]
- GCE86_03950: UDP-N-acetylglucosamine 2-epimerase (non-hydrolyzing) [K01791; EC 5.1.3.14]
- GCE86_01920: cellulase family glycosylhydrolase [K01179; EC 3.2.1.4]
- GCE86_02590: endoglucanase [K01179; EC 3.2.1.4]
- GCE86_04360: glycosyl hydrolase family 5 [K01179; EC 3.2.1.4]
- GCE86_09175: hypothetical protein [K01179; EC 3.2.1.4]
- GCE86_10015: cellobiohydrolase [K01179; EC 3.2.1.4]
- GCE86_12585: glycoside hydrolase family 6 [K01179; EC 3.2.1.4]
- GCE86_20060: cellulose 1,4-beta-cellobiosidase [K19668; EC 3.2.1.91]

Name of this pathway: Two-component system - Micromonospora terminaliae
KEGG pathway mtem02020
Class: Environmental Information Processing > Signal transduction

Two-component signal transduction systems enable bacteria to sense, respond, and adapt to changes in their environment or in their intracellular state. Each two-component system consists of a sensor protein-histidine kinase (HK) and a response regulator (RR). In the prototypical two-component pathway, the sensor HK phosphorylates its own conserved His residue in response to a signal(s) in the environment. Subsequently, the phosphoryl group of HK is transferred onto a specific Asp residue on the RR. The activated RR can then effect changes in cellular physiology, often by regulating gene expression. Two-component pathways thus often enable cells to sense and respond to stimuli by inducing changes in transcription.
